A KEGG organism pathway
Organism: Methanococcus aeolicus (Prokaryotes > Archaea > Methanobacteriota > Methanococcus)
Genes are placed on KEGG's reference pathway by orthology. The organism may not use every step.

Reaction sequence 1
(1) alpha-D-Glucose => alpha-D-Glucose 6-phosphate. alpha-D-Glucose + ADP <=> alpha-D-Glucose 6-phosphate + AMP (R09085, EC 2.7.1.147). Catalysed by ADP-dependent phosphofructokinase/glucokinase: Maeo_0005.
(2) alpha-D-Glucose 6-phosphate <=> D-Fructose 6-phosphate (R13199, EC 5.3.1.9). Catalysed by glucose-6-phosphate isomerase: Maeo_0006.
(3) D-Fructose 6-phosphate => D-Fructose 1,6-bisphosphate. ADP + D-Fructose 6-phosphate <=> AMP + D-Fructose 1,6-bisphosphate (R05805, EC 2.7.1.146). Catalysed by ADP-dependent phosphofructokinase/glucokinase: Maeo_0005.
(4) D-Fructose 1,6-bisphosphate <=> Glycerone phosphate + D-Glyceraldehyde 3-phosphate (R01068, EC 4.1.2.13). Catalysed by fructose 1,6-bisphosphate aldolase/phosphatase: Maeo_0171; fructose-bisphosphate aldolase / 6-deoxy-5-ketofructose 1-phosphate synthase: Maeo_0690; fructose-bisphosphate aldolase / 2-amino-3,7-dideoxy-D-threo-hept-6-ulosonate synthase: Maeo_0316.
(5) Glycerone phosphate <=> D-Glyceraldehyde 3-phosphate. D-Glyceraldehyde 3-phosphate <=> Glycerone phosphate (R01015, EC 5.3.1.1). Catalysed by triosephosphate isomerase (TIM): Maeo_0315.
(6) D-Glyceraldehyde 3-phosphate <=> 3-Phospho-D-glyceroyl phosphate. D-Glyceraldehyde 3-phosphate + Orthophosphate + NAD+ <=> 3-Phospho-D-glyceroyl phosphate + NADH + H+ (R01061, EC 1.2.1.59). Catalysed by glyceraldehyde-3-phosphate dehydrogenase (NAD(P)+) (phosphorylating): Maeo_0627. Alternatively: D-Glyceraldehyde 3-phosphate + Orthophosphate + NADP+ <=> 3-Phospho-D-glyceroyl phosphate + NADPH + H+ (R01063, EC 1.2.1.59). Catalysed by glyceraldehyde-3-phosphate dehydrogenase (NAD(P)+) (phosphorylating): Maeo_0627.
(7) 3-Phospho-D-glyceroyl phosphate <=> 3-Phospho-D-glycerate. ATP + 3-Phospho-D-glycerate <=> ADP + 3-Phospho-D-glyceroyl phosphate (R01512, EC 2.7.2.3). Catalysed by phosphoglycerate kinase: Maeo_0495.
- Alternative to steps 6-7: D-Glyceraldehyde 3-phosphate => 3-Phospho-D-glycerate. D-Glyceraldehyde 3-phosphate + H2O + 2 Oxidized ferredoxin <=> 3-Phospho-D-glycerate + 2 H+ + 2 Reduced ferredoxin (R07159, EC 1.2.7.6). Catalysed by glyceraldehyde-3-phosphate dehydrogenase (ferredoxin): Maeo_0444.
(8) 3-Phospho-D-glycerate <=> 2-Phospho-D-glycerate. 2-Phospho-D-glycerate <=> 3-Phospho-D-glycerate (R01518, EC 5.4.2.12). Catalysed by 2,3-bisphosphoglycerate-independent phosphoglycerate mutase: Maeo_0339, Maeo_0182.
(9) 2-Phospho-D-glycerate <=> Phosphoenolpyruvate. 2-Phospho-D-glycerate <=> Phosphoenolpyruvate + H2O (R00658, EC 4.2.1.11). Catalysed by enolase 1/2/3: Maeo_0609.
(10) Phosphoenolpyruvate => Pyruvate. ATP + Pyruvate <=> ADP + Phosphoenolpyruvate (R00200, EC 2.7.1.40). Catalysed by pyruvate kinase: Maeo_0544.

Further reactions
- D-Fructose 1,6-bisphosphate => D-Fructose 6-phosphate. D-Fructose 1,6-bisphosphate + H2O <=> D-Fructose 6-phosphate + Orthophosphate (R00762, EC 3.1.3.11). Catalysed by fructose 1,6-bisphosphate aldolase/phosphatase: Maeo_0171.
- Pyruvate <=> Acetyl-CoA. 2 Reduced ferredoxin + Acetyl-CoA + CO2 + 2 H+ <=> 2 Oxidized ferredoxin + Pyruvate + CoA (R01196, EC 1.2.7.1, 1.2.7.11). Catalysed by pyruvate ferredoxin oxidoreductase alpha subunit: Maeo_1283, Maeo_0464; pyruvate ferredoxin oxidoreductase beta subunit: Maeo_1284, Maeo_0465; pyruvate ferredoxin oxidoreductase delta subunit: Maeo_0463, Maeo_1282; pyruvate ferredoxin oxidoreductase gamma subunit: Maeo_0462, Maeo_1281; 2-oxoglutarate/2-oxoacid ferredoxin oxidoreductase subunit alpha: Maeo_0479, Maeo_1468; 2-oxoglutarate/2-oxoacid ferredoxin oxidoreductase subunit beta: Maeo_0478, Maeo_1467.
- Enzyme N6-(dihydrolipoyl)lysine <=> Enzyme N6-(lipoyl)lysine. Enzyme N6-(dihydrolipoyl)lysine + NAD+ <=> Enzyme N6-(lipoyl)lysine + NADH + H+ (R07618, EC 1.8.1.4). Catalysed by dihydrolipoyl dehydrogenase: Maeo_1088.
- beta-D-Glucose <=> beta-D-Glucose 6-phosphate. beta-D-Glucose + ADP <=> beta-D-Glucose 6-phosphate + AMP (R09086, EC 2.7.1.147). Catalysed by ADP-dependent phosphofructokinase/glucokinase: Maeo_0005.
- alpha-D-Glucose 6-phosphate <=> beta-D-Glucose 6-phosphate (R02739, EC 5.3.1.9). Catalysed by glucose-6-phosphate isomerase: Maeo_0006.
- alpha-D-Glucose 6-phosphate <=> beta-D-Fructose 6-phosphate (R02740, EC 5.3.1.9). Catalysed by glucose-6-phosphate isomerase: Maeo_0006.
- Pyruvate <=> Phosphoenolpyruvate. ATP + Pyruvate + H2O <=> AMP + Phosphoenolpyruvate + Orthophosphate (R00199, EC 2.7.9.2). Catalysed by pyruvate, water dikinase: Maeo_0271.
- Acetyl-CoA => Acetate. ATP + Acetate + CoA <=> ADP + Acetyl-CoA + Orthophosphate (R00229, EC 6.2.1.13). Catalysed by acetate---CoA ligase (ADP-forming): Maeo_0034.

Compounds on the reference map, across all species
Pyruvate; Acetyl-CoA; D-Glucose; Acetate; Oxaloacetate; Thiamin diphosphate; Phosphoenolpyruvate; Acetaldehyde; D-Fructose 6-phosphate; D-Glucose 1-phosphate; Glycerone phosphate; D-Glyceraldehyde 3-phosphate; (S)-Lactate; 3-Phospho-D-glycerate; beta-D-Glucose; 3-Phospho-D-glyceroyl phosphate; alpha-D-Glucose; D-Fructose 1,6-bisphosphate; Ethanol; 2-Phospho-D-glycerate; alpha-D-Glucose 6-phosphate; 2,3-Bisphospho-D-glycerate; beta-D-Glucose 6-phosphate; Salicin; 2-(alpha-Hydroxyethyl)thiamine diphosphate; Arbutin; Arbutin 6-phosphate; Salicin 6-phosphate; Enzyme N6-(lipoyl)lysine; Enzyme N6-(dihydrolipoyl)lysine; [Dihydrolipoyllysine-residue acetyltransferase] S-acetyldihydrolipoyllysine

This pathway is Glycolysis / Gluconeogenesis - Methanococcus aeolicus.
KEGG pathway mae00010
Class: Metabolism > Carbohydrate metabolism

Glycolysis is the process of converting glucose into pyruvate and generating small amounts of ATP (energy) and NADH (reducing power). It is a central pathway that produces important precursor metabolites: six-carbon compounds of glucose-6P and fructose-6P and three-carbon compounds of glycerone-P, glyceraldehyde-3P, glycerate-3P, phosphoenolpyruvate, and pyruvate. Acetyl-CoA, another important precursor metabolite, is produced by oxidative decarboxylation of pyruvate. When the enzyme genes of this pathway are examined in completely sequenced genomes, the reaction steps of three-carbon compounds from glycerone-P to pyruvate form a conserved core module, which is found in almost all organisms and which sometimes contains operon structures in bacterial genomes. Gluconeogenesis is a synthesis pathway of glucose from noncarbohydrate precursors. It is essentially a reversal of glycolysis with minor variations of alternative paths.

Modules complete in this genome
- Glycolysis, core module involving three-carbon compounds (M00002)
- Glycolysis (Embden-Meyerhof pathway), glucose => pyruvate (M00001)
- Pyruvate oxidation, pyruvate => acetyl-CoA (M00307)

Related pathways
- Citrate cycle (TCA cycle); Pentose phosphate pathway; Starch and sucrose metabolism; Pyruvate metabolism; Propanoate metabolism; Carbon fixation by Calvin cycle
